Organism: Rattus norvegicus

Inferred computationally, by protein orthology, from the curated human pathway; names of forms and residue numbers follow that pathway's proteins.

Steps in order:

(1) Tryptophan is hydroxylated
Reaction: L-Trp + BH4 + O2 => 4aOH-BH4 + 5HTP
Takes place in: cytosol
Catalyst: TPH:Fe++, tryptophan 5-monooxygenase activity (EC 1.14.16.4)
Where:
  L-Trp = L-tryptophan zwitterion
  BH4 = sapropterin
  4aOH-BH4 = 4a-hydroxy-L-erythro-5,6,7,8-tetrahydrobiopterin
  5HTP = 5-hydroxy-L-tryptophan zwitterion
  TPH:Fe++ = complex of Fe2+, TPH
  TPH = any of TPH1, TPH2
Evidence (PubMed): 12511643, 10872454, 12379098
Followed by: step 2

(2) Decarboxylation of 5-hydroxytryptophan forms serotonin
Reaction: 5HTP => 5HT + CO2
Takes place in: cytosol
Catalyst: DDC dimer, aromatic-L-amino-acid decarboxylase activity (EC 4.1.1.28)
Where:
  5HT = serotonin(1+)
  DDC dimer = complex of 2 PXLP-DDC (Ddc)
  PXLP-DDC (Ddc): with N6-pyridoxal phosphate-L-lysine at 303
Evidence (PubMed): 2590185, 1540578
Followed by: step 3
Leads on, in another pathway, to: loading of Serotonin in synaptic vesicles

(3) N-acetylation of serotonin
Reaction: Ac-CoA + 5HT => CoA-SH + Ac5HT
Takes place in: cytosol
Catalyst: AANAT, aralkylamine N-acetyltransferase activity (EC 2.3.1.87)
Where:
  Ac-CoA = acetyl-CoA(4-)
  CoA-SH = coenzyme A(4-)
  Ac5HT = N-acetylserotonin
Evidence (PubMed): 8661026
Followed by: step 4

(4) Methylation of N-acetyl-5-HT to form melatonin
Reaction: SAM + Ac5HT => MLT + SAH + H+
Takes place in: cytosol
Catalyst: ASMT, S-methyltransferase activity (EC 2.1.1)
Where:
  SAM = S-adenosyl-L-methionine zwitterion
  MLT = melatonin
  SAH = S-adenosyl-L-homocysteine zwitterion
Evidence (PubMed): 7989373

Members (5): Aanat, Asmt, Ddc, Tph1, Tph2

These steps make up the pathway: Serotonin and melatonin biosynthesis
Reactome R-RNO-209931; GO: indolalkylamine biosynthetic process (GO:0046219)

Parent pathway: Metabolism of amine-derived hormones

Evidence (PubMed): 18155917, 16942634